glycogen degradation I in Ascophyllum nodosum
Subsystem of 16bestgem Ascophyllum nodosum MALE, a genome-scale metabolic model of Ascophyllum nodosum. It holds 4 reactions and 18 genes.

1. alpha-D-Glucose 1-phosphate 1,6-phosphomutase
   α-D-glucopyranose 1-phosphate <-> D-glucopyranose 6-phosphate  (cytosol)
   Genes: (A_nodosum_M_contig578_41_2) or (A_nodosum_M_contig2446_2_6) or (A_nodosum_M_contig552_38_2) or (A_nodosum_M_contig183_21_4) or (A_nodosum_M_contig75_104_2)

2. Amylomaltase (maltotriose)
   maltotetraose + D-glucopyranose <-> maltotriose + maltose  (cytosol)
   Genes: A_nodosum_M_contig3453_2_1

3. Maltodextrin glucosidase (maltotriose)
   maltotriose + H2O -> maltose + D-glucopyranose  (cytosol)
   Genes: (A_nodosum_M_contig1054_14_4 and A_nodosum_M_contig684_1_1) or (A_nodosum_M_contig799_40_2) or (A_nodosum_M_contig33_52_2)

4. ATP:D-glucose 6-phosphotransferase
   D-glucopyranose + ATP -> D-glucopyranose 6-phosphate + ADP + H+  (cytosol)
   Genes: (A_nodosum_M_contig92_11_1) or (A_nodosum_M_contig653_23_1) or (A_nodosum_M_contig39_34_1) or (A_nodosum_M_contig1860_15_1) or (A_nodosum_M_contig3313_3_1 and A_nodosum_M_contig3313_2_1 and A_nodosum_M_contig995_11_4) or (A_nodosum_M_contig3313_2_1) or (A_nodosum_M_contig332_37_1)

Genes: A_nodosum_M_contig3453_2_1, A_nodosum_M_contig92_11_1, A_nodosum_M_contig653_23_1, A_nodosum_M_contig39_34_1, A_nodosum_M_contig1860_15_1, A_nodosum_M_contig3313_3_1, A_nodosum_M_contig3313_2_1, A_nodosum_M_contig995_11_4, A_nodosum_M_contig332_37_1, A_nodosum_M_contig578_41_2, A_nodosum_M_contig2446_2_6, A_nodosum_M_contig552_38_2, A_nodosum_M_contig183_21_4, A_nodosum_M_contig75_104_2, A_nodosum_M_contig1054_14_4, A_nodosum_M_contig684_1_1, A_nodosum_M_contig799_40_2, A_nodosum_M_contig33_52_2